Organism: Eremothecium sinecaudum. Proteins placed by automatic annotation (unreviewed entries).

Other members. Genes: AW171_hschr53184 (A0A0X8HTP1)

Pathway: purine nucleoside salvage (purine metabolism) in Eremothecium sinecaudum.
